# Pentose and glucuronate interconversions - Sinorhizobium prairiense
KEGG pathway spre00040
Organism: Sinorhizobium prairiense (Prokaryotes > Bacteria > Alphaproteobacteria > Sinorhizobium)
Genes are placed on KEGG's reference pathway by orthology. The organism may not use every step.
Only part of this genome's gene assignments is listed here.
Class: Metabolism > Carbohydrate metabolism

[Reactions]
- UDP-glucose <=> UDP-glucuronate. UDP-glucose + H2O + 2 NAD+ <=> UDP-glucuronate + 2 NADH + 2 H+ (R00286, EC 1.1.1.22). Catalysed by UDPglucose 6-dehydrogenase: rkpK (N0Q91_12515).
- D-Xylulose <=> D-Xylulose 5-phosphate. ATP + D-Xylulose <=> ADP + D-Xylulose 5-phosphate (R01639, EC 2.7.1.17). Catalysed by xylulokinase: xylB (N0Q91_03135).
- D-Glucuronate <=> D-Fructuronate (R01482, EC 5.3.1.12). Catalysed by glucuronate isomerase: uxaC (N0Q91_30715).
- D-Galacturonate <=> D-Tagaturonate (R01983, EC 5.3.1.12). Catalysed by glucuronate isomerase: uxaC.
- L-Xylulose <=> L-Lyxose (R01906, EC 5.3.1.-). Catalysed by L-rhamnose isomerase / sugar isomerase: rhaI (N0Q91_14880).
- 2-Dehydro-3-deoxy-D-gluconate <=> (4S)-4,6-Dihydroxy-2,5-dioxohexanoate. 2-Dehydro-3-deoxy-D-gluconate + NAD+ <=> (4S)-4,6-Dihydroxy-2,5-dioxohexanoate + NADH + H+ (R01542, EC 1.1.1.127). Catalysed by 2-dehydro-3-deoxy-D-gluconate 5-dehydrogenase: kduD (N0Q91_30745).
